# Photosynthesis > photophosphorylation > photosystem I > PS-I complex > component PsaE

Organism: Lupinus albus
Source: MapMan bin assignment (PLAZA 5.0)

Genes assigned to this bin (4):
- Lalb_Chr02g0152921
- Lalb_Chr06g0170911
- Lalb_Chr21g0314191
- Lalb_Chr25g0289731

Identifier: 1.1.4.2.5
Parent bin: Photosynthesis > photophosphorylation > photosystem I > PS-I complex
